RNA polymerase - Janthinobacterium agaricidamnosum
KEGG pathway jag03020
Organism: Janthinobacterium agaricidamnosum (Prokaryotes > Bacteria > Betaproteobacteria > Janthinobacterium)
Derived from the reference map by orthology, which does not show that the pathway is active here.
Class: Genetic Information Processing > Transcription

Genes
  rpoB (GJA_4998): DNA-directed RNA polymerase, beta subunit [K03043; EC 2.7.7.6]
  rpoC (GJA_4997): DNA-directed RNA polymerase, beta' subunit [K03046; EC 2.7.7.6]
  rpoA (GJA_4922): DNA-directed RNA polymerase, alpha subunit [K03040; EC 2.7.7.6]
  rpoZ (GJA_1268): DNA-directed RNA polymerase, omega subunit [K03060; EC 2.7.7.6]
